UDP-N-acetyl-alpha-D-glucosamine biosynthesis in Pseudomonas protegens CHA0

Class: Nucleotide-sugar biosynthesis. Proteins placed by automatic annotation (unreviewed entries).

Sub-pathway: UDP-N-acetyl-alpha-D-glucosamine from N-acetyl-alpha-D-glucosamine 1-phosphate
Step 1 of 1: UDP-N-acetylglucosamine diphosphorylase (EC 2.7.7.23); glucosamine-1-phosphate N-acetyltransferase (EC 2.3.1.157). Genes: glmU (PFLCHA0_c61750, A0A2C9EW45)
  N-acetyl-alpha-D-glucosamine 1-phosphate + UTP + H(+) = UDP-N-acetyl-alpha-D-glucosamine + diphosphate [RHEA:13509]
  alpha-D-glucosamine 1-phosphate + acetyl-CoA = N-acetyl-alpha-D-glucosamine 1-phosphate + CoA + H(+) [RHEA:13725]
